BMPR1A
Organism: Callithrix jacchus

Ligands in cell-cell communication lists:
- BMP10: listed by ConnectomeDB2025; inferred from the human pair; PMID 16049014
- BMP15: listed by ConnectomeDB2025; inferred from the human pair; PMID 12419820
- BMP2: listed by ConnectomeDB2025; inferred from the human pair; PMID 10692589, 10712517, 10881198, 15064755, 19735544, 19956691, 21702718, 9748228
- BMP4: listed by ConnectomeDB2025; inferred from the human pair; PMID 11241215, 28126904, 8006002
- BMP6: listed by ConnectomeDB2025; inferred from the human pair; PMID 10504300, 11401330
- BMP7: listed by ConnectomeDB2025; inferred from the human pair; PMID 8006002, 8605097
- BMP8A: listed by ConnectomeDB2025; inferred from the human pair; PMID 28465413
- GDF10: listed by ConnectomeDB2025; inferred from the human pair; PMID 22155034
- GDF5: listed by ConnectomeDB2025; inferred from the human pair; PMID 19956691, 9525338
- GDF6: listed by ConnectomeDB2025; inferred from the human pair; PMID 16049014, 21702718
- GDF7: listed by ConnectomeDB2025; inferred from the human pair; PMID 16049014, 21702718